Protoheme biosynthesis in Helicobacter heilmannii

Class: Porphyrin-containing compound metabolism. Proteins placed by automatic annotation (unreviewed entries).

Sub-pathway: protoheme from protoporphyrin-IX
Step 1 of 1: protoporphyrin ferrochelatase (EC 4.98.1.1); coproporphyrin ferrochelatase (EC 4.99.1.9). Genes: hemH (HHE01_14790, A0A0K2Y4R0)
  heme b + 2 H(+) = protoporphyrin IX + Fe(2+) [RHEA:22584]
  Fe-coproporphyrin III + 2 H(+) = coproporphyrin III + Fe(2+) [RHEA:49572]
